MapMan bin: Photosynthesis > photophosphorylation > photosystem II > PS-II complex > oxygen-evolving center (OEC) extrinsic components
Species: Gossypium hirsutum
Database: MapMan bin assignment (PLAZA 5.0)
Identifier: 1.1.1.2.2
Parent bin: Photosynthesis > photophosphorylation > photosystem II > PS-II complex
Child terms with annotated genes: Photosynthesis > photophosphorylation > photosystem II > PS-II complex > oxygen-evolving center (OEC) extrinsic components > component OEC33/PsbO (2); Photosynthesis > photophosphorylation > photosystem II > PS-II complex > oxygen-evolving center (OEC) extrinsic components > component OEC23/PsbP (4); Photosynthesis > photophosphorylation > photosystem II > PS-II complex > oxygen-evolving center (OEC) extrinsic components > component OEC16/PsbQ (6)

Photosynthesis > photophosphorylation > photosystem II > PS-II complex > oxygen-evolving center (OEC) extrinsic components > component OEC33/PsbO (2):
- Gohir.D11G194600
- Gohir.A11G188100

Photosynthesis > photophosphorylation > photosystem II > PS-II complex > oxygen-evolving center (OEC) extrinsic components > component OEC23/PsbP (4):
- Gohir.A05G380700
- Gohir.A10G151800
- Gohir.D04G034900
- Gohir.D10G114500

Photosynthesis > photophosphorylation > photosystem II > PS-II complex > oxygen-evolving center (OEC) extrinsic components > component OEC16/PsbQ (6):
Gohir.A06G121600, Gohir.D05G170500, Gohir.A05G167500, Gohir.D10G016800, Gohir.D06G125800, Gohir.A10G016700
